L-valine biosynthesis in Verminephrobacter eiseniae EF01-2

Class: Amino-acid biosynthesis. Proteins placed by automatic annotation (unreviewed entries).

Sub-pathway: L-valine from pyruvate
Step 1 of 4: acetolactate synthase (EC 2.2.1.6). Genes: Veis_1745 (A1WIP2), Veis_1746 (A1WIP3)
  2 pyruvate + H(+) = (2S)-2-acetolactate + CO2 [RHEA:25249]
Step 2 of 4: ketol-acid reductoisomerase (NADP(+)) (EC 1.1.1.86); ketol-acid reductoisomerase [NAD(P)(+)] (EC 1.1.1.383). Genes: ilvC (Veis_1747, A1WIP4)
  (2R)-2,3-dihydroxy-3-methylbutanoate + NADP(+) = (2S)-2-acetolactate + NADPH + H(+) [RHEA:22068]
  (2R,3R)-2,3-dihydroxy-3-methylpentanoate + NADP(+) = (S)-2-ethyl-2-hydroxy-3-oxobutanoate + NADPH + H(+) [RHEA:13493]
Step 4 of 4: branched-chain-amino-acid transaminase (EC 2.6.1.42). Genes: ilvE (Veis_2475, A1WKR3)
  L-leucine + 2-oxoglutarate = 4-methyl-2-oxopentanoate + L-glutamate [RHEA:18321]
  L-valine + 2-oxoglutarate = 3-methyl-2-oxobutanoate + L-glutamate [RHEA:24813]
  L-isoleucine + 2-oxoglutarate = (S)-3-methyl-2-oxopentanoate + L-glutamate [RHEA:24801]
